Organism: Capsella grandiflora
Source: PlantRegMap
Method: promoter scan with the factor's binding motif, no further support

Genes with the motif in their promoter (182):
Cagra.3706s0019, Cagra.1822s0059, Cagra.1226s0092, Cagra.1164s0002, Cagra.0645s0021, Cagra.0650s0006, Cagra.5478s0004, Cagra.0053s0004, Cagra.1268s0005, Cagra.3834s0014, Cagra.10427s0007, Cagra.2515s0021, Cagra.1632s0011, Cagra.1595s0015, Cagra.0043s0026, Cagra.1695s0005, Cagra.3501s0058, Cagra.1704s0001, Cagra.2622s0010, Cagra.0612s0015, Cagra.0463s0006, Cagra.4849s0001, Cagra.4960s0005, Cagra.2310s0019, Cagra.6617s0006,
Cagra.13424s0007, Cagra.0086s0031, Cagra.5641s0008, Cagra.2179s0051, Cagra.1671s0286, Cagra.1822s0063, Cagra.0926s0100, Cagra.4031s0050, Cagra.4395s0137, Cagra.0926s0114, Cagra.1981s0039, Cagra.5650s0011, Cagra.4169s0007, Cagra.1961s0095, Cagra.9172s0001, Cagra.1671s0319, Cagra.0792s0006, Cagra.0824s0069, Cagra.12428s0010, Cagra.20712s0001, Cagra.2991s0029, Cagra.10221s0001, Cagra.1850s0020, Cagra.0380s0024, Cagra.0596s0045,
Cagra.1189s0034, Cagra.10869s0004, Cagra.0007s0074, Cagra.1838s0046, Cagra.10427s0022, Cagra.1472s0012, Cagra.4663s0003, Cagra.4306s0011, Cagra.0444s0003, Cagra.0897s0030, Cagra.0086s0007, Cagra.6133s0005, Cagra.0484s0007, Cagra.0701s0017, Cagra.0990s0001, Cagra.4894s0018, Cagra.9701s0001, Cagra.1189s0022, Cagra.7254s0018, Cagra.2897s0012, Cagra.6372s0011, Cagra.6942s0011, Cagra.10427s0021, Cagra.15322s0004, Cagra.0796s0012,
Cagra.0342s0053, Cagra.0239s0067, Cagra.2793s0002, Cagra.11220s0006, Cagra.0706s0005, Cagra.3467s0041, Cagra.3807s0023, Cagra.2179s0004, Cagra.1262s0024, Cagra.1961s0035, Cagra.6942s0019, Cagra.0147s0053, Cagra.2007s0061, Cagra.0114s0078, Cagra.4395s0150, Cagra.1136s0003, Cagra.6745s0007, Cagra.0716s0031, Cagra.12576s0002, Cagra.1695s0006, Cagra.2356s0001, Cagra.1508s0148, Cagra.9568s0008, Cagra.2519s0029, Cagra.3356s0014,
Cagra.1361s0025, Cagra.6617s0011, Cagra.8586s0005, Cagra.1952s0013, Cagra.0990s0009, Cagra.0690s0011, Cagra.0716s0039, Cagra.2117s0053, Cagra.4138s0013, Cagra.1398s0026, Cagra.17308s0005, Cagra.4395s0149, Cagra.3501s0023, Cagra.1981s0022, Cagra.1225s0044, Cagra.0402s0048, Cagra.0096s0044, Cagra.2171s0016, Cagra.1626s0051, Cagra.28035s0001, Cagra.2381s0010, Cagra.2145s0006, Cagra.0562s0004, Cagra.13063s0001, Cagra.10834s0001,
Cagra.1952s0034, Cagra.1136s0015, Cagra.2471s0023, Cagra.26302s0002, Cagra.2795s0001, Cagra.2179s0005, Cagra.5128s0003, Cagra.1365s0072, Cagra.1136s0002, Cagra.4491s0003, Cagra.1569s0007, Cagra.10290s0005, Cagra.3706s0042, Cagra.1125s0019, Cagra.2235s0025, Cagra.1971s0001, Cagra.3366s0024, Cagra.4006s0012, Cagra.1504s0045, Cagra.0433s0001, Cagra.3434s0007, Cagra.3434s0005, Cagra.2961s0045, Cagra.9781s0002, Cagra.4290s0001,
Cagra.2793s0004, Cagra.2310s0020, Cagra.0796s0015, Cagra.0402s0021, Cagra.2826s0006, Cagra.4960s0002, Cagra.0255s0014, Cagra.0926s0101, Cagra.1317s0034, Cagra.0448s0040, Cagra.4044s0001, Cagra.10510s0012, Cagra.2383s0004, Cagra.1225s0045, Cagra.6304s0002, Cagra.2197s0007, Cagra.3849s0001, Cagra.0053s0016, Cagra.0248s0135, Cagra.0645s0011, Cagra.1632s0002, Cagra.5146s0005, Cagra.2762s0001, Cagra.0926s0106, Cagra.18110s0002,
Cagra.1968s0009, Cagra.0690s0012, Cagra.2383s0005, Cagra.0891s0034, Cagra.0133s0073, Cagra.3527s0054, Cagra.0301s0065

Regulon: Cagra.0007s0097 targets
